Protein homeostasis > autophagy > phagophore expansion > membrane shuttling > ATG9-2-18 membrane-recruiting complex > component ATG2
Brachypodium distachyon, MapMan bin assignment (PLAZA 5.0)

Identifier: 19.3.3.5.1.2
Parent bin: Protein homeostasis > autophagy > phagophore expansion > membrane shuttling > ATG9-2-18 membrane-recruiting complex

Genes assigned to this bin (1):
- LOC100835901 (autophagy-related protein 2)
